Organism: Homo sapiens
Evidence: text mining, prediction, high-throughput screens or automatic expansion of pathway diagrams; not curated as such by hand

Text-mined or predicted regulation:
1. Transcription factors without a cited paper, each regulates transcription of [this gene product]: BMAL1, CDX2, CLOCK, HES1, HIF1A, IRF1, NFE2L1, NFKB1, NFKB2, OTX2, TCF4, XBP1, ZNF750 [ReMap, DoRothEA confidence D]; CEBPA, CTCF, EGR1, ESR1, ETS1, GATA2, HNF4A, STAT1, TAL1 [PAZAR, DoRothEA confidence D]; FOS [PAZAR, ReMap, DoRothEA confidence B]; PRDM1 [ARACNe-GTEx, ReMap, DoRothEA confidence C]; SPI1 [ARACNe-GTEx, PAZAR, DoRothEA confidence D]

Target: AOAH
Identifier: P28039
Protein name: Acyloxyacyl hydrolase